Pathway: ABC transporters - Halomonas chromatireducens
KEGG pathway hco02010
Organism: Halomonas chromatireducens (Prokaryotes > Bacteria > other Gammaproteobacteria > Halomonas)
Genes are placed on KEGG's reference pathway by orthology. The organism may not use every step.
Class: Environmental Information Processing > Membrane transport

The ATP-binding cassette (ABC) transporters form one of the largest known protein families, and are widespread in bacteria, archaea, and eukaryotes. They couple ATP hydrolysis to active transport of a wide variety of substrates such as ions, sugars, lipids, sterols, peptides, proteins, and drugs. The structure of a prokaryotic ABC transporter usually consists of three components; typically two integral membrane proteins each having six transmembrane segments, two peripheral proteins that bind and hydrolyze ATP, and a periplasmic (or lipoprotein) substrate-binding protein. Many of the genes for the three components form operons as in fact observed in many bacterial and archaeal genomes. On the other hand, in a typical eukaryotic ABC transporter, the membrane spanning protein and the ATP-binding protein are fused, forming a multi-domain protein with the membrane-spanning domain (MSD) and the nucleotide-binding domain (NBD).

Interactions and regulation (reference wiring, genes placed by orthology):
Key: -> activation, -| inhibition, => induced expression, =| repressed expression, --- binding, -+- dissociation, ..> indirect effect, -/- lost interaction, ... state change.
Sulfate/Thiosulfate is linked to the complex of cysA_1 + cysW_1 + cysT + cysP_1 (relation type not given)
Orthophosphate is linked to the complex of pstB3/pstB + pstA_1/pstA_2 + pstC_1/pstC_2 + pstS_1/pstS_2 (relation type not given)
Tungstate is linked to the complex of glnQ_2 + cysW_2 + LOKO_01993 [tupA] (relation type not given)
L-Glutamine is linked to the complex of glnQ_1/glnQ_6 + glnP_1/glnP_2 + glnH_2/glnH_1 (relation type not given)
Orthophosphoric monoester is linked to the complex of phnC/glnQ_5 + phnE_1/phnE_2/phnE_4 + phnD/LOKO_03726 [phnD] (relation type not given)
4-Amino-5-hydroxymethyl-2-methylpyrimidine/N-Formyl-4-amino-5-aminomethyl-2-methylpyrimidine is linked to LOKO_02115 [thiY] (relation type not given)
Spermidine/Putrescine is linked to the complex of potA_1 + potB + potD_2 (relation type not given)
Fe3+ is linked to the complex of fbpC2_1 + ydcU + fbpA (relation type not given)
Molybdate is linked to the complex of cysA_3 + modB + modA (relation type not given)
L-Amino acid is linked to the complex of glnQ_4 + yhdY + glnM + aapJ_1/aapJ_2 (relation type not given)
Lipoprotein is linked to the complex of lolD + lolE (relation type not given)
Putrescine is linked to the complex of ydcV_3 + fbpC2_2 + potF_2/potF_1 (relation type not given)
L-Arginine/L-Ornithine is linked to the complex of occP + hisQ + hisM + argT_1/argT_2/hisJ (relation type not given)
Lipopolysaccharide is linked to the complex of lptB_4 + lptG + lptF (relation type not given)
Heme is linked to the complex of ccmA + ccmB + ccmC (relation type not given)
Maltose/Maltodextrin is linked to malK (relation type not given)
Betaine/Choline/L-Proline is linked to the complex of opuBA + yehY/yehW + osmF (relation type not given)
Galactose oligosaccharide/Cyclomaltodextrin/Maltodextrin is linked to malK (relation type not given)
L-Valine/L-Leucine/L-Isoleucine is linked to the complex of livF_1 group (livF_1, livF_2, livF_3, livF_4) + lptB_1 group (lptB_1, lptB_2, lptB_3, tcyC) + LOKO_01649 [livM] group (LOKO_01649 [livM], LOKO_00013 [livM], LOKO_01000 [livM], LOKO_01006 [livM], LOKO_02166 [livM]) + livH_4 group (livH_4, livH_1, livH_2, livH_3, livH_5) + braC group (braC, LOKO_01651 [livK], LOKO_01652 [livK], LOKO_00998 [livK], LOKO_01005 [livK], LOKO_02168 [livK]) (relation type not given)
Mannitol/D-Sorbitol is linked to malK (relation type not given)
D-Methionine is linked to the complex of metN + metI + metQ (relation type not given)
Urea is linked to the complex of livF_5 + lptB_5 + LOKO_03695 [urtC] + livH_6 + amiC_2 (relation type not given)
alpha,alpha-Trehalose/Maltose is linked to the complex of malK + sugB + sugA + LOKO_00481 [thuE] (relation type not given)
Phospholipid is linked to the complex of LOKO_01126 [mlaF]/LOKO_01158 [mlaF] + mlaE_1/mlaE_2 + mlaC + mlaD/LOKO_01127 [mlaD] + LOKO_01178 [mlaB] (relation type not given)
AI-2/D-Ribose/D-Xylose is linked to the complex of mglA + rbsC + rbsB (relation type not given)
sn-Glycerol 3-phosphate is linked to the complex of ugpC + araQ + lacF + ugpB (relation type not given)
Glycerol is linked to LOKO_03136 [glpV] (relation type not given)

Genes:
cysP_1 (LOKO_00895): Thiosulfate-binding protein precursor [K02048]
cysT (LOKO_00894): Sulfate transport system permease protein CysT [K02046]
cysW_1 (LOKO_00893): Sulfate transport system permease protein CysW [K02047]
cysA_1 (LOKO_00892): Sulfate/thiosulfate import ATP-binding protein CysA [K02045; EC 7.3.2.3]
LOKO_01993: PBP superfamily domain protein [K05772]
cysW_2 (LOKO_01991): Sulfate transport system permease protein CysW [K05773]
glnQ_2 (LOKO_01992): Glutamine transport ATP-binding protein GlnQ [K06857; EC 7.3.2.6]
LOKO_02115: Putative thiamine biosynthesis protein [K15598]
modA (LOKO_02318): Molybdate-binding periplasmic protein precursor [K02020]
modB (LOKO_02317): Molybdenum transport system permease protein ModB [K02018]
cysA_3 (LOKO_02316): Sulfate/thiosulfate import ATP-binding protein CysA [K02017; EC 7.3.2.5]
fbpA (LOKO_03184): Iron-utilization periplasmic protein precursor [K02012]
ydcU (LOKO_00574): Inner membrane ABC transporter permease protein YdcU [K02011]
fbpC2_1 (LOKO_00573): Fe(3+) ions import ATP-binding protein FbpC 2 [K02010; EC 7.2.2.7]
potD_2 (LOKO_01460): Spermidine/putrescine-binding periplasmic protein precursor [K11069]
potB (LOKO_01458): Spermidine/putrescine transport system permease protein PotB [K11071]
potA_1 (LOKO_01459): Spermidine/putrescine import ATP-binding protein PotA [K11072; EC 7.6.2.11]
potF_2 (LOKO_01846): Putrescine-binding periplasmic protein precursor [K11073]
potF_1 (LOKO_01144): Putrescine-binding periplasmic protein precursor [K11073]
ydcV_3 (LOKO_02567): Inner membrane ABC transporter permease protein YdcV [K11074]
fbpC2_2 (LOKO_01145): Fe(3+) ions import ATP-binding protein FbpC 2 [K11076; EC 7.6.2.16]
osmF (LOKO_01410): Putative osmoprotectant uptake system substrate-binding protein OsmF precursor [K05845]
yehY (LOKO_01411): Putative osmoprotectant uptake system permease protein YehY [K05846]
yehW (LOKO_01413): Putative osmoprotectant uptake system permease protein YehW [K05846]
opuBA (LOKO_01412): Choline transport ATP-binding protein OpuBA [K05847; EC 7.6.2.9]
malK (LOKO_00485): Maltose/maltodextrin import ATP-binding protein MalK [K10111; EC 7.5.2.-]
LOKO_00481: putative ABC transporter-binding protein precursor [K10236]
sugA (LOKO_00482): Trehalose transport system permease protein SugA [K10237]
sugB (LOKO_00483): Trehalose transport system permease protein SugB [K10238]
mlaC (LOKO_01177): putative phospholipid-binding protein MlaC precursor [K07323]
LOKO_01127: paraquat-inducible protein B [K02067]
mlaD (LOKO_01160): putative phospholipid ABC transporter-binding protein MlaD [K02067]
mlaE_1 (LOKO_01125): putative phospholipid ABC transporter permease protein MlaE [K02066]
mlaE_2 (LOKO_01159): putative phospholipid ABC transporter permease protein MlaE [K02066]
LOKO_01178: hypothetical protein [K07122]
LOKO_01126: putative ABC transporter ATP-binding protein [K02065]
LOKO_01158: putative ABC transporter ATP-binding protein [K02065]
rbsB (LOKO_02429): D-ribose-binding periplasmic protein precursor [K10439]
rbsC (LOKO_02430): Ribose transport system permease protein RbsC [K10440]
mglA (LOKO_02431): Galactose/methyl galactoside import ATP-binding protein MglA [K10441; EC 7.5.2.7]
LOKO_03136: Bacterial extracellular solute-binding protein [K17321]
ugpB (LOKO_03583): sn-glycerol-3-phosphate-binding periplasmic protein UgpB precursor [K05813]
lacF (LOKO_03582): Lactose transport system permease protein LacF [K05814]
araQ (LOKO_03581): L-arabinose transport system permease protein AraQ [K05815]
ugpC (LOKO_03584): sn-glycerol-3-phosphate import ATP-binding protein UgpC [K05816; EC 7.6.2.10]
pstS_1 (LOKO_03093): Phosphate-binding protein PstS precursor [K02040]
pstS_2 (LOKO_03103): Phosphate-binding protein PstS precursor [K02040]
pstC_1 (LOKO_03094): Phosphate transport system permease protein PstC [K02037]
pstC_2 (LOKO_03102): Phosphate transport system permease protein PstC [K02037]
pstA_1 (LOKO_03095): Phosphate transport system permease protein PstA [K02038]
pstA_2 (LOKO_03101): Phosphate transport system permease protein PstA [K02038]
pstB3 (LOKO_03096): Phosphate import ATP-binding protein PstB 3 [K02036; EC 7.3.2.1]
pstB (LOKO_03100): Phosphate import ATP-binding protein PstB [K02036; EC 7.3.2.1]
phnD (LOKO_03545): Phosphate-import protein PhnD precursor [K02044]
LOKO_03726: ABC transporter, phosphonate, periplasmic substrate-binding protein [K02044]
phnE_1 (LOKO_03542): Phosphate-import permease protein PhnE [K02042]
phnE_2 (LOKO_03543): Phosphate-import permease protein PhnE [K02042]
phnE_4 (LOKO_03724): Phosphate-import permease protein PhnE [K02042]
phnC (LOKO_03544): Phosphate-import ATP-binding protein PhnC [K02041; EC 7.3.2.2]
glnQ_5 (LOKO_03725): Glutamine transport ATP-binding protein GlnQ [K02041; EC 7.3.2.2]
glnH_2 (LOKO_01455): Glutamine-binding periplasmic protein precursor [K10036]
glnH_1 (LOKO_01102): Glutamine-binding periplasmic protein precursor [K10036]
glnP_1 (LOKO_01456): Glutamine transport system permease protein GlnP [K10037]
glnP_2 (LOKO_03747): Glutamine transport system permease protein GlnP [K10037]
glnQ_1 (LOKO_01457): Glutamine transport ATP-binding protein GlnQ [K10038; EC 7.4.2.1]
glnQ_6 (LOKO_03746): Glutamine transport ATP-binding protein GlnQ [K10038; EC 7.4.2.1]
aapJ_1 (LOKO_03552): General L-amino acid-binding periplasmic protein AapJ precursor [K09969]
aapJ_2 (LOKO_03553): General L-amino acid-binding periplasmic protein AapJ precursor [K09969]
glnM (LOKO_03551): putative glutamine ABC transporter permease protein GlnM [K09970]
yhdY (LOKO_03550): Inner membrane amino-acid ABC transporter permease protein YhdY [K09971]
glnQ_4 (LOKO_03549): Glutamine transport ATP-binding protein GlnQ [K09972; EC 7.4.2.1]
argT_1 (LOKO_03600): Lysine-arginine-ornithine-binding periplasmic protein precursor [K10022]
argT_2 (LOKO_03601): Lysine-arginine-ornithine-binding periplasmic protein precursor [K10022]
hisJ (LOKO_03602): Histidine-binding periplasmic protein precursor [K10022]
hisM (LOKO_03599): Histidine transport system permease protein HisM [K10023]
hisQ (LOKO_03598): Histidine transport system permease protein HisQ [K10024]
occP (LOKO_03597): Octopine permease ATP-binding protein P [K10025; EC 7.4.2.1]
LOKO_01651: hypothetical protein [K01999]
LOKO_01652: Receptor family ligand binding region [K01999]
braC (LOKO_00012): Leucine-, isoleucine-, valine-, threonine-, and alanine-binding protein precursor [K01999]
LOKO_00998: hypothetical protein [K01999]
LOKO_01005: hypothetical protein [K01999]
LOKO_02168: hypothetical protein [K01999]
livH_4 (LOKO_01650): High-affinity branched-chain amino acid transport system permease protein LivH [K01997]
livH_1 (LOKO_00014): High-affinity branched-chain amino acid transport system permease protein LivH [K01997]
livH_2 (LOKO_00999): High-affinity branched-chain amino acid transport system permease protein LivH [K01997]
livH_3 (LOKO_01007): High-affinity branched-chain amino acid transport system permease protein LivH [K01997]
livH_5 (LOKO_02167): High-affinity branched-chain amino acid transport system permease protein LivH [K01997]
LOKO_01649: hypothetical protein [K01998]
LOKO_00013: leucine/isoleucine/valine transporter permease subunit [K01998]
LOKO_01000: leucine/isoleucine/valine transporter permease subunit [K01998]
LOKO_01006: leucine/isoleucine/valine transporter permease subunit [K01998]
LOKO_02166: leucine/isoleucine/valine transporter permease subunit [K01998]
lptB_1 (LOKO_00016): Lipopolysaccharide export system ATP-binding protein LptB [K01995]
lptB_2 (LOKO_00995): Lipopolysaccharide export system ATP-binding protein LptB [K01995]
lptB_3 (LOKO_01004): Lipopolysaccharide export system ATP-binding protein LptB [K01995]
tcyC (LOKO_02170): L-cystine import ATP-binding protein TcyC [K01995]
livF_1 (LOKO_00015): High-affinity branched-chain amino acid transport ATP-binding protein LivF [K01996]
livF_2 (LOKO_00996): High-affinity branched-chain amino acid transport ATP-binding protein LivF [K01996]
livF_3 (LOKO_01003): High-affinity branched-chain amino acid transport ATP-binding protein LivF [K01996]
livF_4 (LOKO_02169): High-affinity branched-chain amino acid transport ATP-binding protein LivF [K01996]
metQ (LOKO_02060): D-methionine-binding lipoprotein MetQ precursor [K02073]
metI (LOKO_02059): D-methionine transport system permease protein MetI [K02072]
metN (LOKO_02058): Methionine import ATP-binding protein MetN [K02071]
amiC_2 (LOKO_03697): Aliphatic amidase expression-regulating protein [K11959]
livH_6 (LOKO_03696): High-affinity branched-chain amino acid transport system permease protein LivH [K11960]
LOKO_03695: leucine/isoleucine/valine transporter permease subunit [K11961]
lptB_5 (LOKO_03694): Lipopolysaccharide export system ATP-binding protein LptB [K11962]
livF_5 (LOKO_03693): High-affinity branched-chain amino acid transport ATP-binding protein LivF [K11963]
appA_2 (LOKO_02128): Oligopeptide-binding protein AppA precursor [K13893]
yejB (LOKO_02129): Inner membrane ABC transporter permease protein YejB [K13894]
yejE (LOKO_02130): Inner membrane ABC transporter permease protein YejE [K13895]
gsiA_3 (LOKO_02131): Glutathione import ATP-binding protein GsiA [K13896]
lolE (LOKO_01291): Lipoprotein-releasing system transmembrane protein LolE [K09808]
lolD (LOKO_01292): Lipoprotein-releasing system ATP-binding protein LolD [K09810; EC 7.6.2.-]
LOKO_02867: Heme exporter protein D (CcmD) [K02196]
ccmC (LOKO_02868): Heme exporter protein C [K02195]
ccmB (LOKO_02869): Heme exporter protein B [K02194]
ccmA (LOKO_02870): Cytochrome c biogenesis ATP-binding export protein CcmA [K02193; EC 7.6.2.5]
lptF (LOKO_02906): Lipopolysaccharide export system permease protein LptF [K07091]
lptG (LOKO_02907): Lipopolysaccharide export system permease protein LptG [K11720]
lptB_4 (LOKO_01152): Lipopolysaccharide export system ATP-binding protein LptB [K06861; EC 7.5.2.5]
LOKO_01674: ABC-2 family transporter protein [K19341]
yxlF (LOKO_01675): putative ABC transporter ATP-binding protein YxlF [K19340]
ftsX (LOKO_03013): Cell division protein FtsX [K09811]
ftsE (LOKO_03014): Cell division ATP-binding protein FtsE [K09812]
msbA_2 (LOKO_01298): Lipid A export ATP-binding/permease protein MsbA [K11085; EC 7.5.2.6]
LOKO_03233: Putative multidrug export ATP-binding/permease protein [K18893]
apxIB (LOKO_01961): Toxin RTX-I translocation ATP-binding protein [K12541]
LOKO_01049: Putative multidrug export ATP-binding/permease protein [K16012]
cydD (LOKO_01048): ATP-binding/permease protein CydD [K16013]

Compounds on the reference map, across all species:
Orthophosphate; L-Glutamate; D-Glucose; Heme; Manganese; Glycine; Zinc cation; L-Alanine; L-Lysine; L-Aspartate; Glutathione; Sulfate; L-Arginine; L-Glutamine; L-Serine; Copper; L-Ornithine; L-Phenylalanine; Urea; Nitrite; Sucrose; sn-Glycerol 3-phosphate; D-Fructose; Oligopeptide; Dipeptide; Choline; Glycerol; Biotin; D-Ribose; L-Leucine; Putrescine; L-Histidine; myo-Inositol; N-Acetyl-D-glucosamine; L-Proline; L-Amino acid; D-Mannose; Cobalt ion; D-Xylose; L-Valine; Cellobiose; L-Threonine; Maltose; Adenosine; Lactose; Nitrate; Taurine; Riboflavin; L-Arabinose; HCO3-; Nickel; Inosine; Uridine; Spermidine; Thiosulfate; Deoxyguanosine; D-Galacturonate; Lipopolysaccharide; Thiamine; Xylitol; Guanosine; Mannitol; L-Isoleucine; 5-Aminolevulinate; Pectate; Cytidine; Carnitine; L-Cystine; Raffinose; Erythritol; Deoxyuridine; Deoxyadenosine; Betaine; D-Sorbitol; D-Methionine; Phospholipid; Deoxycytidine; Choline sulfate; Cyclomaltodextrin; alpha,alpha-Trehalose; Orthophosphoric monoester; Hydroxyproline; Inositol 1-phosphate; 4-Trimethylammoniobutanoate; 4-Amino-5-hydroxymethyl-2-methylpyrimidine; Sodium cation; Cyanate; D-Allose; Phthalate; Xylobiose; Bacitracin; Chitobiose; Nopaline; D-Rhamnose; Xanthosine; Lipoprotein; Maltotriose; Maltodextrin; Oleandomycin; Isomaltotriose; Digalacturonate; 2-Aminoethylphosphonate; Galactose oligosaccharide; Methyl beta-D-galactoside; (E)-4-(Trimethylammonio)but-2-enoate; Octopine; Ciprofloxacin; Melibiose; Deoxyinosine; Vitamin B12; Fe(III)hydroxamate; Fe(III)dicitrate; Fe-enterobactin; Molybdate; Norfloxacin; Capsular polysaccharide; Lipo-oligosaccharide; Teichoic acid; Hemine; Sparfloxacin; Moxifloxacin; Polymyxin B; Colistin sulfate; Fe2+; Fe3+; Alkanesulfonate; Coelichelin; AI-2; Mannopine; Nickel(2+); N-Formyl-4-amino-5-aminomethyl-2-methylpyrimidine; alpha-1,5-L-Arabinobiose; alpha-1,5-L-Arabinotriose; alpha-1,5-L-Arabinotetraose; Aldotetraouronic acid; Tungstate; D-Galactofuranose; S-Methyl-L-cysteine; Maltotetraose
